Organism: Brassica napus
Source: MapMan bin assignment (PLAZA 5.0)

Subgroup 1 (9):
A02p42580, A06p19600, A06p29650, A07p40500, C02p62480, C03p63810, C06p41330, C06p48890, C08p22970

Subgroup 2 (14):
A10p32740, A07p21600, A05p41860, A01p42140, A05p39340, A10p20610, C02p00890, C09p57380, C06p21190, C05p58350, C09p57390, C05p61120, C09p73570, C09p57320

Subgroup 3 (19):
A01p11680, A01p31000, A01p40610, A02p28820, A03p37880, A03p52000, A05p36580, A07p44240, A09p21530, C01p13800, C01p39460, C01p52230, C03p45950, C03p82440, C05p55000, C06p30140, C06p52980, C07p50560, C09p27500

Subgroup 4 (135):
C05p10150, C01p24750, C03p62370, A07p09190, C04p30150, C05p25620, A07p19310, C04p34360, A06p40020, C04p22180, C07p14180, A08p26550, C05p17690, C02p15250, C09p62740, A06p15440, A03p57980, C06p53260, C07p38150, C06p42170, C08p16850, A04p18130, C08p10280, A01p31700, A09p38870,
C01p40620, A01p18660, C08p45620, C07p14220, A02p02490, C03p39490, C07p56100, C09p49610, C08p33590, C01p23630, C03p14130, C03p31350, C04p57990, C03p07630, C04p58050, A10p24100, C07p58280, C06p48530, C09p75020, C04p05290, C06p29930, C06p09930, A07p29460, A08p00780, C02p06740,
A03p12040, C03p05670, A04p33570, C04p53140, C07p55490, A07p34360, C04p71340, A08p03200, A03p57290, A05p02690, A06p30590, A07p44450, C02p03060, A07p35640, A08p20470, C09p69390, A07p40180, C03p05710, A06p00510, A04p21910, C06p18390, A09p63230, A08p20160, A05p05070, C03p92030,
C05p55100, A08p01180, A09p13990, A09p50850, C08p16840, C06p48990, C02p55450, C05p43550, A07p40620, A03p00270, A09p54880, C07p18060, A02p08230, A03p06600, A03p04950, A06p20400, A07p12100, A08p31850, C05p25840, C04p05920, A07p23830, A09p02800, C03p73470, C06p33400, C03p05700,
A10p15120, A05p04560, C09p16810, C08p46720, C03p89580, A03p32430, A02p43070, A10p29030, C05p23120, A09p38760, C09p02880, A02p01600, A07p27180, A08p31860, C08p10720, A07p09210, A03p23530, A07p19820, C02p13930, C03p71410, C03p92550, C03p00420, C01p40590, C03p05680, C06p40590,
A05p44440, A02p36490, C03p28070, C02p63040, A01p19670, A03p26240, A06p08540, C04p03210, C06p25040, A04p00330

Subgroup 5 (418):
A01p02880, A01p03110, A01p05790, A01p07770, A01p09040, A01p09960, A01p09970, A01p15280, A01p16520, A01p17610, A01p17820, A01p34710, A01p34840, A01p35670, A01p35680, A01p37570, A01p37580, A01p37610, A02p00580, A02p07070, A02p11290, A02p11960, A02p14690, A02p17760, A02p17770,
A02p17790, A02p17940, A02p20670, A02p23440, A02p23590, A02p24080, A02p26680, A02p38620, A03p04680, A03p08440, A03p11630, A03p13540, A03p13740, A03p19830, A03p19840, A03p20470, A03p22230, A03p22970, A03p28450, A03p29340, A03p33300, A03p34020, A03p34190, A03p39130, A03p39920,
A03p40830, A03p41490, A03p45400, A03p50870, A03p54910, A03p55840, A03p58470, A03p59400, A03p59810, A03p60720, A03p60760, A03p62030, A03p63590, A03p63900, A04p00050, A04p01070, A04p13170, A04p22960, A04p26120, A04p26910, A04p27400, A04p28400, A04p32160, A04p32170, A04p34000,
A04p34300, A04p34370, A04p35000, A05p00260, A05p00360, A05p01650, A05p01920, A05p02890, A05p02900, A05p05750, A05p06680, A05p09830, A05p10320, A05p10700, A05p10710, A05p11630, A05p17410, A05p17890, A05p18510, A05p24260, A05p28500, A05p29190, A05p29220, A05p30650, A05p30840,
A05p30850, A05p32890, A05p34370, A05p36100, A05p42380, A06p01140, A06p03210, A06p03940, A06p03950, A06p03960, A06p08870, A06p08930, A06p16810, A06p20860, A06p26440, A06p27150, A06p29900, A06p33640, A06p33940, A06p34200, A06p35650, A06p37530, A06p37570, A06p44060, A06p45780,
A06p47850, A06p48140, A07p00610, A07p01970, A07p03260, A07p03600, A07p05240, A07p14350, A07p15470, A07p18450, A07p20210, A07p25010, A07p25490, A07p26060, A07p28500, A07p29680, A07p30300, A07p34570, A07p38340, A07p38480, A07p39620, A07p40210, A07p42040, A08p00570, A08p03020,
A08p04160, A08p06170, A08p08940, A08p12150, A08p17530, A08p18110, A08p19910, A08p21270, A08p21850, A08p23150, A08p27970, A08p29220, A08p30610, A08p32680, A09p05270, A09p08890, A09p10160, A09p10790, A09p12030, A09p13500, A09p13960, A09p15250, A09p20100, A09p20390, A09p22450,
A09p27460, A09p29570, A09p31880, A09p32790, A09p33800, A09p40920, A09p42250, A09p49460, A09p52490, A09p53250, A09p53510, A09p53620, A09p53820, A09p54560, A09p59060, A09p63630, A09p67900, A10p02780, A10p07070, A10p10600, A10p13200, A10p13660, A10p16740, A10p26940, A10p27220,
A10p30560, A10p30910, BNapus_Darmor_BZH_scaffold_114p00240, BNapus_Darmor_BZH_scaffold_162p00210, BNapus_Darmor_BZH_scaffold_209p00060, BNapus_Darmor_BZH_scaffold_78p00190, C01p03200, C01p03460, C01p06360, C01p08660, C01p10590, C01p11760, C01p11770, C01p19210, C01p22210, C01p22610, C01p24120, C01p32960, C01p44120, C01p44240, C01p45290, C01p45300, C01p47620, C01p47630, C02p12420,
C02p18660, C02p19960, C02p23810, C02p29470, C02p29490, C02p29500, C02p29540, C02p29560, C02p33050, C02p37140, C02p37350, C02p37930, C02p42400, C02p57840, C02p58100, C03p05390, C03p09840, C03p13540, C03p15830, C03p23150, C03p23170, C03p24070, C03p26300, C03p27250, C03p34380,
C03p35440, C03p40550, C03p41400, C03p41580, C03p47410, C03p48390, C03p49720, C03p49900, C03p50800, C03p56340, C03p58000, C03p58440, C03p58700, C03p63460, C03p67260, C03p70780, C03p78620, C03p80700, C03p86540, C03p87250, C03p89800, C03p91220, C03p92840, C04p00170, C04p00280,
C04p01430, C04p01890, C04p02270, C04p03510, C04p03520, C04p03530, C04p06680, C04p07810, C04p12760, C04p13790, C04p13800, C04p15080, C04p19010, C04p23560, C04p25090, C04p29700, C04p29810, C04p31300, C04p35920, C04p46900, C04p63500, C04p64300, C04p64930, C04p65710, C04p67520,
C04p69650, C04p69660, C04p71810, C04p72170, C04p72900, C05p02550, C05p10540, C05p19250, C05p19370, C05p21620, C05p23100, C05p31810, C05p43960, C05p44690, C05p44720, C05p46530, C05p46760, C05p46770, C05p49590, C05p52140, C05p54480, C05p61680, C05p61990, C06p01430, C06p03900,
C06p03940, C06p03950, C06p03960, C06p05420, C06p08960, C06p11110, C06p12330, C06p14580, C06p15320, C06p16130, C06p18980, C06p20260, C06p26580, C06p27480, C06p28370, C06p32050, C06p33860, C06p35050, C06p41960, C06p46380, C06p46660, C06p47910, C06p48560, C06p50610, C07p04100,
C07p05550, C07p05830, C07p08340, C07p17310, C07p22780, C07p26020, C07p29900, C07p32380, C07p38590, C07p40800, C07p42900, C07p49260, C07p53290, C07p54120, C07p56490, C07p57850, C07p58640, C07p59690, C07p61170, C07p61360, C08p04330, C08p04350, C08p04360, C08p06970, C08p11090,
C08p15600, C08p18300, C08p20380, C08p22160, C08p31840, C08p35240, C08p36060, C08p36330, C08p36400, C08p36620, C08p36630, C08p37460, C08p42340, C08p47130, C08p52240, C09p05750, C09p10310, C09p12050, C09p12760, C09p14160, C09p16000, C09p16750, C09p18530, C09p25500, C09p28770,
C09p34780, C09p37430, C09p42790, C09p46960, C09p47840, C09p50580, C09p51930, C09p66140, C09p66390, C09p66470, C09p66550, C09p66640, C09p67030, C09p70290, C09p70300, C09p70320, C09p71020, C09p71420

Subgroup 6 (49):
A09p62290, C03p71730, A06p29170, A10p32610, A09p01530, C07p31710, A03p34640, A05p41710, BNapus_Darmor_BZH_scaffold_38p00020, A08p37640, C09p73630, C09p73410, A06p20090, C06p17980, A03p35830, C02p62190, C07p33590, C08p00120, C02p11580, C05p12010, A06p27230, A06p44520, A06p43360, A02p42320, A02p05090,
A05p39350, C09p53220, C02p49300, C05p58360, C05p60920, A10p17770, C03p43480, C03p42100, A05p39360, A10p01320, A02p31860, C08p45820, C03p64420, C02p00860, C09p01640, A06p10230, C05p58380, A07p19570, C03p67070, C03p33080, C02p10140, C05p01320, BNapus_Darmor_BZH_scaffold_118p00210, C09p73620

Subgroup 7 (46):
A03p23510, C08p33600, A02p21600, C04p49560, A02p21750, C07p20760, A04p00930, A08p20330, C03p28050, A04p15330, A09p50860, A03p23520, A07p19520, C06p25050, C06p39870, A07p33500, C08p10400, C07p55790, C06p39890, A07p33480, A05p14370, C06p27970, A04p31960, C06p43410, C03p46550,
A07p14100, A07p23840, A07p25750, A04p02750, A07p36020, A04p11030, A01p19300, A03p38350, C06p19350, A09p48920, A02p21540, C04p34330, C06p17960, C04p44810, C04p69440, A04p11090, C01p24250, A02p13680, C04p31090, C04p44770, C08p31280

Subgroup 8 (8):
C05p15520, A07p43680, A07p27540, C02p35590, C06p52360, C06p30480, A02p22180, A06p13040

Subgroup 9 (10):
A05p10470, A09p02320, A09p33680, A10p01920, C02p39750, C04p12870, C05p01860, C05p31970, C05p38450, C09p02430

Subgroup 10 (4):
A07p00120, A08p20090, C07p00280, C08p10830

Subgroup 11 (8):
A06p10180, A07p13120, A08p27550, A09p62370, C05p11980, C07p19610, C08p22790, C08p45930

MapMan bin: Protein homeostasis > ubiquitin-proteasome system > ubiquitin-fold protein conjugation > ubiquitin conjugation (ubiquitylation) > ubiquitin-ligase E3 activities > RING-domain E3 ligase activities
Identifier: 19.2.2.1.4.3
Parent bin: Protein homeostasis > ubiquitin-proteasome system > ubiquitin-fold protein conjugation > ubiquitin conjugation (ubiquitylation) > ubiquitin-ligase E3 activities
Child terms with annotated genes: Protein homeostasis > ubiquitin-proteasome system > ubiquitin-fold protein conjugation > ubiquitin conjugation (ubiquitylation) > ubiquitin-ligase E3 activities > RING-domain E3 ligase activities > RING-C2-class E3 ligase (9); Protein homeostasis > ubiquitin-proteasome system > ubiquitin-fold protein conjugation > ubiquitin conjugation (ubiquitylation) > ubiquitin-ligase E3 activities > RING-domain E3 ligase activities > E3 ubiquitin ligase (LOG2/LUL) (14); Protein homeostasis > ubiquitin-proteasome system > ubiquitin-fold protein conjugation > ubiquitin conjugation (ubiquitylation) > ubiquitin-ligase E3 activities > RING-domain E3 ligase activities > E3 ubiquitin ligase (BRG) (19); Protein homeostasis > ubiquitin-proteasome system > ubiquitin-fold protein conjugation > ubiquitin conjugation (ubiquitylation) > ubiquitin-ligase E3 activities > RING-domain E3 ligase activities > RING-HC-class E3 ligase (135); Protein homeostasis > ubiquitin-proteasome system > ubiquitin-fold protein conjugation > ubiquitin conjugation (ubiquitylation) > ubiquitin-ligase E3 activities > RING-domain E3 ligase activities > RING-H2-class ligase activities (418); Protein homeostasis > ubiquitin-proteasome system > ubiquitin-fold protein conjugation > ubiquitin conjugation (ubiquitylation) > ubiquitin-ligase E3 activities > RING-domain E3 ligase activities > RING-v-class E3 ligase (49); Protein homeostasis > ubiquitin-proteasome system > ubiquitin-fold protein conjugation > ubiquitin conjugation (ubiquitylation) > ubiquitin-ligase E3 activities > RING-domain E3 ligase activities > E3 ubiquitin ligase (SINA) (46); Protein homeostasis > ubiquitin-proteasome system > ubiquitin-fold protein conjugation > ubiquitin conjugation (ubiquitylation) > ubiquitin-ligase E3 activities > RING-domain E3 ligase activities > E3 ubiquitin ligase (DA2) (8); Protein homeostasis > ubiquitin-proteasome system > ubiquitin-fold protein conjugation > ubiquitin conjugation (ubiquitylation) > ubiquitin-ligase E3 activities > RING-domain E3 ligase activities > E3 ubiquitin ligase (PIR) (10); Protein homeostasis > ubiquitin-proteasome system > ubiquitin-fold protein conjugation > ubiquitin conjugation (ubiquitylation) > ubiquitin-ligase E3 activities > RING-domain E3 ligase activities > E3 ubiquitin ligase (FLY) (4); Protein homeostasis > ubiquitin-proteasome system > ubiquitin-fold protein conjugation > ubiquitin conjugation (ubiquitylation) > ubiquitin-ligase E3 activities > RING-domain E3 ligase activities > E3 ubiquitin ligase (SNIPER) (8)
